Teichoic acid biosynthesis - Cellulomonas gilvus
KEGG pathway cga00552
Organism: Cellulomonas gilvus (Prokaryotes > Bacteria > Actinomycetota > Cellulomonas)
Projected from a reference pathway through KEGG orthologs, so not all of it need apply to this organism.
Only part of this genome's gene assignments is listed here.
Class: Metabolism > Glycan biosynthesis and metabolism

[Reactions]
di-trans,poly-cis-Undecaprenyl diphosphate => di-trans,poly-cis-Undecaprenyl phosphate. di-trans,poly-cis-Undecaprenyl diphosphate + H2O <=> di-trans,poly-cis-Undecaprenyl phosphate + Orthophosphate (R05627, EC 3.6.1.27). Catalysed by undecaprenyl-diphosphatase: Celgi_1849.
UDP-N-acetyl-D-glucosamine + di-trans,poly-cis-Undecaprenyl phosphate => N-Acetyl-alpha-D-glucosaminyl-diphospho-ditrans,octacis-undecaprenol. UDP-N-acetyl-D-glucosamine + di-trans,poly-cis-Undecaprenyl phosphate <=> N-Acetyl-alpha-D-glucosaminyl-diphospho-ditrans,octacis-undecaprenol + UMP (R12859, EC 2.7.8.33). Catalysed by UDP-GlcNAc:undecaprenyl-phosphate/decaprenyl-phosphate GlcNAc-1-phosphate transferase: Celgi_2470.
CDP-glycerol + 4-O-[(2R)-1-Glycerophospho]-N-acetyl-beta-D-mannosaminyl-(1->4)-N-acetyl-alpha-D-glucosaminyl-diphospho-ditrans,octacis-undecaprenol => PolyGroP-WTA. n CDP-glycerol + 4-O-[(2R)-1-Glycerophospho]-N-acetyl-beta-D-mannosaminyl-(1->4)-N-acetyl-alpha-D-glucosaminyl-diphospho-ditrans,octacis-undecaprenol <=> n CMP + PolyGroP-WTA (R12861, EC 2.7.8.12). Catalysed by CDP-glycerol glycerophosphotransferase: Celgi_0606.
